Organism: Chenopodium quinoa
Source: MapMan bin assignment (PLAZA 5.0)

Genes assigned to this bin (2):
- LOC110720472 (cytochrome b-c1 complex subunit 8-like)
- LOC110721569 (cytochrome b-c1 complex subunit 8-like)

MapMan bin: Cellular respiration > oxidative phosphorylation > cytochrome c reductase complex > component QCR8
Identifier: 2.4.3.7
Parent bin: Cellular respiration > oxidative phosphorylation > cytochrome c reductase complex
